AGORA2 Lachnospiraceae nov ERR1022478: genome-scale metabolic model of Lachnospiraceae nov ERR1022478 (version 2.01)
AGORA2 reconstructs the metabolism of human-associated microbes: drafts from KBase/ModelSEED refined with the DEMETER pipeline (Heinken et al. 2023, PMID 36658342).

The model has 979 reactions, 932 metabolites and 645 genes. Metabolites by compartment: cytoplasm 833, extracellular 99.
Reactions are grouped by the subsystem they have in other AGORA2 strains.

Subsystems (reactions, genes):
- Glycerophospholipid metabolism: 176, 23
- Exchange/demand reaction: 110, 111
- Transport, extracellular: 107, 82
- Fatty acid synthesis: 97, 11
- Vitamin B12 metabolism: 30, 16
- Nucleotide interconversion: 30, 25
- Cell wall biosynthesis: 29, 16
- Glycolysis/gluconeogenesis: 27, 29
- Valine, leucine, and isoleucine metabolism: 24, 20
- Folate metabolism: 19, 11
- Peptide metabolism: 18, 4
- Pyruvate metabolism: 15, 29
- Terpenoid backbone biosynthesis: 14, 9
- Methionine and cysteine metabolism: 13, 16
- NAD metabolism: 13, 9
- Pentose phosphate pathway: 13, 23
- Arginine and proline metabolism: 12, 15
- Purine synthesis: 11, 9
- Aminosugar metabolism: 11, 9
- Glycine, serine, alanine, and threonine metabolism: 11, 12
- CoA synthesis: 10, 8
- Vitamin B2 metabolism: 10, 11
- Histidine metabolism: 10, 10
- Phenylalanine metabolism: 10, 14
- Tryptophan metabolism: 9, 8
- Ubiquinone and other terpenoid-quinone biosynthesis: 9, 0
- Pyrimidine synthesis: 9, 18
- Fatty acid oxidation: 8, 4
- Citric acid cycle: 8, 6
- Vitamin B6 metabolism: 7, 6
- Thiamine metabolism: 7, 12
- Starch and sucrose metabolism: 7, 9
- Glutamate metabolism: 6, 11
- Fructose and mannose metabolism: 6, 7
- Propanoate metabolism: 5, 11
- Lysine metabolism: 5, 4
- Urea cycle: 5, 4
- Alanine and aspartate metabolism: 5, 8
- Heme synthesis: 5, 4
- Glyoxylate and dicarboxylate metabolism: 5, 7
- Purine catabolism: 4, 5
- Nucleotide salvage pathway: 4, 3
- Respiration: 4, 13
- Cholesterol metabolism: 4, 3
- Galactose metabolism: 4, 7
- Sulfur metabolism: 3, 7
- Pyrimidine catabolism: 3, 3
- Unassigned: 3, 3
- Tyrosine metabolism: 3, 7
- Butanoate metabolism: 2, 3
- Glutathione metabolism: 2, 4
- Biotin metabolism: 2, 4
- Nucleotide sugar metabolism: 2, 3
- tRNA Charging: 2, 2
- Beta-alanine metabolism: 1, 1
- Tetrahydrobiopterin metabolism: 1, 1
- Miscellaneous: 1, 0
- Squalene and cholesterol synthesis: 1, 1
- Pentose and glucuronate interconversions: 1, 1
- Oxidative phosphorylation: 1, 1
- Others: 1, 1
- Selenoamino acid metabolism: 1, 1
- Lipopolysaccharide biosynthesis: 1, 1
- ROS detoxification: 1, 5
- Reactions with no subsystem: 1, 0